Butanoate metabolism in Hafnia paralvei FDAARGOS 158
Subsystem of AGORA2 Hafnia paralvei FDAARGOS 158, a genome-scale metabolic model of Hafnia paralvei FDAARGOS 158, version 2.01. It holds 7 reactions and 7 genes.
Reactions are grouped by the subsystem they have in other AGORA2 strains.

reaction | equation | compartment | EC | gene rule | PMID
(S)-3-Hydroxybutanoyl-coa[c] 3-epimerase | (S)-3-hydroxybutanoyl-CoA(4-) <-> (R)-3-hydroxybutanoyl-CoA(4-) | cytoplasm | 5.1.2.3 | Hafnia_paralvei_FDAARGOS_158__.RAST.CDS.697 or Hafnia_paralvei_FDAARGOS_158__.RAST.CDS.2271 | -
Acetyl-CoA:acetoacetyl-CoA transferase, reversible | Acetoacetyl-CoA + Acetate <-> Acetoacetate + Acetyl-CoA | cytoplasm | 2.8.3.8 | Hafnia_paralvei_FDAARGOS_158__.RAST.CDS.1409 and Hafnia_paralvei_FDAARGOS_158__.RAST.CDS.1410 | -
acetoin dehydrogenase complex | (R)-Acetoin + CoA + NAD+ <-> Acetaldehyde + Acetyl-CoA + H+ + NADH | cytoplasm | 2.3.1.190 | - | -
Acetyl-CoA:butyrate-CoA transferase, reversible | Acetate + Butanoyl-CoA <-> Acetyl-CoA + Butyrate | cytoplasm | 2.8.3.8 | Hafnia_paralvei_FDAARGOS_158__.RAST.CDS.1409 and Hafnia_paralvei_FDAARGOS_158__.RAST.CDS.1410 | -
acetolactate decarboxylase | (S)-2-Acetolactate + H+ -> (R)-Acetoin + CO2 | cytoplasm | 4.1.1.5 | Hafnia_paralvei_FDAARGOS_158__.RAST.CDS.237 | -
acyl-CoA dehydrogenase (butanoyl-CoA) | crotonoyl-CoA(4-) + H+ + NADH <-> Butanoyl-CoA + NAD+ | cytoplasm | 1.3.8.1 | Hafnia_paralvei_FDAARGOS_158__.RAST.CDS.1846 | -
succinate-semialdehyde dehydrogenase (NAD), reversible | H2O + NAD+ + Succinic semialdehyde <-> 2 H+ + NADH + Succinate | cytoplasm | 1.2.1.16, 1.2.1.24 | Hafnia_paralvei_FDAARGOS_158__.RAST.CDS.3998 | -

Genes: Hafnia_paralvei_FDAARGOS_158__.RAST.CDS.697, Hafnia_paralvei_FDAARGOS_158__.RAST.CDS.2271, Hafnia_paralvei_FDAARGOS_158__.RAST.CDS.1409, Hafnia_paralvei_FDAARGOS_158__.RAST.CDS.1410, Hafnia_paralvei_FDAARGOS_158__.RAST.CDS.237, Hafnia_paralvei_FDAARGOS_158__.RAST.CDS.1846, Hafnia_paralvei_FDAARGOS_158__.RAST.CDS.3998